One subsystem of EMBL GEMs Lactobacillus fabifermentans DSM 21115, a genome-scale metabolic model of Lactobacillus fabifermentans DSM 21115: 24 reactions and 14 genes.
The model file names no subsystems; reactions are grouped by the subsystem or pathway that their identifiers have in BiGG, VMH, KEGG or MetaCyc, so a group may be only a fragment of its pathway.

1. Homoserine O trans acetylase, EC 2.3.1.31
   Acetyl-CoA + L-Homoserine ⇌ CoA + O Acetyl L homoserine  (cytosol)
   Genes: WP_024626039.1 or WP_024626040.1

2. O acetylhomoserine  thiol  lyase, EC 2.5.1.49
   Hydrogen sulfide + O Acetyl L homoserine → Acetate + H+ + L-Homocysteine  (cytosol)
   Genes: WP_024624754.1 or WP_024626039.1

3. Adenosylhomocysteinase, EC 3.3.1.1
   S-Adenosyl-L-homocysteine + H2O ⇌ Adenosine + L-Homocysteine  (cytosol)

4. Homocysteine S-methyltransferase, EC 2.1.1.10
   S-Adenosyl-L-methionine + L-Homocysteine → S-Adenosyl-L-homocysteine + H+ + L-Methionine  (cytosol)
   Genes: WP_024623868.1

5. S-adenosylhomocysteine nucleosidase, EC 3.2.2.9
   S-Adenosyl-L-homocysteine + H2O → Adenine + S-Ribosyl-L-homocysteine  (cytosol)
   Genes: WP_024625010.1

6. S-ribosylhomocysteine cleavage enzyme, EC 4.4.1.21
   S-Ribosyl-L-homocysteine → 4,5-dihydroxy-2,3-pentanedione + L-Homocysteine  (cytosol)
   Genes: WP_033614732.1

7. 4,5-dihydroxy-2,3-pentanedione cyclization (spontaneous)
   4,5-dihydroxy-2,3-pentanedione → (2R,4S)-2-methyl-2,4-dihydroxydihydrofuran-3-one  (cytosol)
   Genes: none (spontaneous)

8. (2R,4S)-2-methyl-2,3,3,4-tetrahydroxytetrahydrofuran synthesis (spontaneous)
   H2O + (2R,4S)-2-methyl-2,4-dihydroxydihydrofuran-3-one → (2R,4S)-2-methyl-2,3,3,4-tetrahydroxytetrahydrofuran  (cytosol)
   Genes: none (spontaneous)

9. Homocysteine Methyltransferase, EC 2.1.1.10
   L-Homocysteine + S-Methyl-L-methionine → H+ + 2 L-Methionine  (cytosol)
   Genes: WP_024623868.1

10. Methionine adenosyltransferase, EC 2.5.1.6
   ATP + H2O + L-Methionine → S-Adenosyl-L-methionine + Phosphate + Diphosphate  (cytosol)
   Genes: WP_024623865.1

11. Methionine g lyase, EC 4.4.1.11
   H2O + L-Methionine → 2-Oxobutanoate + Ammonium + Methanethiol  (cytosol)

12. Methionine oxidation (spontaneous)
   Hydrogen peroxide + L-Methionine → H2O + L-Methionine Sulfoxide  (cytosol)
   Genes: none (spontaneous)

13. L-methionine-S-oxide reductase, EC 1.8.4.14
   L-Methionine Sulfoxide + Reduced thioredoxin → H2O + L-Methionine + Oxidized thioredoxin  (cytosol)
   Genes: WP_024623706.1

14. Methionine oxidation 2 (spontaneous)
   Hydrogen peroxide + L-Methionine → H2O + L-methionine-R-sulfoxide  (cytosol)
   Genes: none (spontaneous)

15. L-methionine-R-sulfoxide reductase, EC 1.8.4.14
   L-methionine-R-sulfoxide + Reduced thioredoxin → H2O + L-Methionine + Oxidized thioredoxin  (cytosol)
   Genes: WP_024623706.1

16. Methionine synthase, EC 2.1.1.13
   5-Methyltetrahydrofolate + L-Homocysteine → H+ + L-Methionine + 5,6,7,8-Tetrahydrofolate  (cytosol)
   Genes: WP_024624228.1 or WP_029778784.1

17. Metb1, EC 2.5.1.48
   L-Cysteine + O Acetyl L homoserine → Acetate + L-Cystathionine + H+  (cytosol)
   Genes: WP_024624754.1 or WP_082621244.1

18. Cystathionine g lyase, EC 4.4.1.1
   L-Cystathionine + H2O → 2-Oxobutanoate + L-Cysteine + Ammonium  (cytosol)
   Genes: WP_024624754.1

19. O-succinylhomoserine lyase (L-cysteine), EC 2.5.1.48
   L-Cysteine + O-Succinyl-L-homoserine → L-Cystathionine + H+ + Succinate  (cytosol)
   Genes: WP_024624754.1 or WP_082621244.1

20. Cystathionine b-lyase, EC 4.4.1.8
   L-Cystathionine + H2O → L-Homocysteine + Ammonium + Pyruvate  (cytosol)
   Genes: WP_024623614.1 or WP_024625528.1

21. Homoserine O-succinyltransferase, EC 2.3.1.46
   L-Homoserine + Succinyl-CoA → CoA + O-Succinyl-L-homoserine  (cytosol)
   Genes: WP_024626040.1

22. O succinylhomoserine lyase  H2S, EC 2.5.1.-, 2.5.1.48
   Hydrogen sulfide + O-Succinyl-L-homoserine → L-Homocysteine + Succinate  (cytosol)
   Genes: WP_024624431.1

23. O-succinylhomoserine lyase (H2S), EC 2.5.1.48
   Hydrogen sulfide + O-Succinyl-L-homoserine → H+ + L-Homocysteine + Succinate  (cytosol)
   Genes: WP_024624754.1 or WP_024626039.1 or WP_082621244.1

24. O succinylhomoserine lyase  elimination   reversible, EC 4.2.99.9
   H2O + O-Succinyl-L-homoserine → 2-Oxobutanoate + H+ + Ammonium + Succinate  (cytosol)
   Genes: WP_024624431.1 or WP_024624754.1 or WP_082621244.1

Genes: WP_024625010.1, WP_024624754.1, WP_024626039.1, WP_024623614.1, WP_024625528.1, WP_024623868.1, WP_024626040.1, WP_024623865.1, WP_082621244.1, WP_024624228.1, WP_029778784.1, WP_024623706.1, WP_033614732.1, WP_024624431.1

Subsystem: Methionine Metabolism